# Aminopropylcadaverine Biosynthesis (SMP0472115)

Organism: Phascolarctobacterium succinatutens YIT 12067
Category: Metabolite Pathway / Metabolic
Propagated by homology from SMP0002053

## Summary
Aminopropylcadaverine, a polyamine, is the final product of aminopropylcadaverine biosynthesis pathway. Polyamines are involved in protein synthesis, DNA and RNA related processes, as well as the facilitation of cell stress resistance and membrane integrity; therefore polyamines are essential for cell growth. In this pathway, L-lysine is produced by lysine biosynthesis, then lysine decarboxylase will convert L-lysine into cadaverine. In the final step, spermidine synthase will catalyze cadaverine and decarboxy-SAM to aminopropylcadaverine as well as 5'-Methylthioadenosine.

## Genes in the diagram
speE

## Compounds and other labels in the diagram
5'-Methylthioadenosine; Aminopropylcadaverine; Cadaverine; Carbon dioxide; Decarboxy-SAM; Hydrogen Ion; L-Lysine; Protein